Proline degradation in Synechococcus elongatus PCC 7942 FACHB-805

Genome GCF_000012525.1 (Cyanobacteriota); 1 of 2 orthologous groups present.

- AdhE, Succinate-semialdehyde dehydrogenase (COG1012; EC 1.2.1.16): SYNPCC7942_RS02490 (WP_011243342.1, 459 aa)
  (1) succinate semialdehyde + NADP(+) + H2O = succinate + NADPH + 2 H(+). (2) succinate semialdehyde + NAD(+) + H2O = succinate + NADH + 2 H(+)
Not found in this genome: PutA (COG0506)
